A KEGG organism pathway
Organism: Mumia qirimensis (Prokaryotes > Bacteria > Actinomycetota > Mumia)
Derived from the reference map by orthology, which does not show that the pathway is active here.
Only part of this genome's gene assignments is listed here.

## Reactions
Dolichyl phosphate D-mannose + [Protein]-L-serine <=> Dolichyl phosphate + G13027 (R07620, EC 2.4.1.109). Catalysed by dolichyl-phosphate-mannose-protein mannosyltransferase: AB3M34_05165.

The pathway described above: Other types of O-glycan biosynthesis - Mumia qirimensis
KEGG pathway mqr00514
Class: Metabolism > Glycan biosynthesis and metabolism

O-linked glycosylation is the attachment of monosaccharides to the hydroxyl groups of amino acids, mostly serine and threonine, and is found in eukaryotes, archaea and bacteria. O-glycans exhibit diverse types of modifications where the innermost monosaccharide is N-acetylgalactosamine (map00512), mannose in mammals (map00515), and others (this map) including N-acetylglucosamine, fucose, glucose, galactose, mannose in yeast and arabinose in plants.
